Lipopolysaccharide biosynthesis in Chryseobacterium fistulae

Class: Bacterial outer membrane biogenesis. Proteins placed by automatic annotation (unreviewed entries).

Member: 3-deoxy-8-phosphooctulonate synthase (EC 2.5.1.55). Genes: kdsA (CHRY9393_00870, A0A6N4XL17)
  D-arabinose 5-phosphate + phosphoenolpyruvate + H2O = 3-deoxy-alpha-D-manno-2-octulosonate-8-phosphate + phosphate [RHEA:14053]
